# Porphyrin metabolism - Macrobrachium nipponense (oriental river prawn)
KEGG pathway mnz00860
Organism: Macrobrachium nipponense (oriental river prawn) (Eukaryotes > Animals > other Arthropods > Crustaceans)
Genes are placed on KEGG's reference pathway by orthology. The organism may not use every step.
Class: Metabolism > Metabolism of cofactors and vitamins

## Heme biosynthesis, plants and bacteria, glutamate => heme (module M00121, partly present)
1) L-Glutamate => L-Glutamyl-tRNA(Glu). tRNA(Glu) + L-Glutamate + ATP <=> L-Glutamyl-tRNA(Glu) + Diphosphate + AMP (R05578, EC 6.1.1.17). Catalysed by bifunctional glutamyl/prolyl-tRNA synthetase: GluProRS (135226550).
2) L-Glutamyl-tRNA(Glu) => (S)-4-Amino-5-oxopentanoate. Reaction R04109. No gene is listed for this step.
3) (S)-4-Amino-5-oxopentanoate => 5-Aminolevulinate. Reaction R02272. No gene is listed for this step.
4) 5-Aminolevulinate => Porphobilinogen. 2 5-Aminolevulinate <=> Porphobilinogen + 2 H2O (R00036, EC 4.2.1.24). Catalysed by porphobilinogen synthase: 135207833, 135207834.
5) Porphobilinogen => Hydroxymethylbilane. 4 Porphobilinogen + H2O <=> Hydroxymethylbilane + 4 Ammonia (R00084, EC 2.5.1.61). Catalysed by hydroxymethylbilane synthase: l(3)02640 (135206023).
6) Hydroxymethylbilane => Uroporphyrinogen III. Hydroxymethylbilane <=> Uroporphyrinogen III + H2O (R03165, EC 4.2.1.75). Catalysed by uroporphyrinogen-III synthase: 135209651.
7) Uroporphyrinogen III => Coproporphyrinogen III. Uroporphyrinogen III <=> Coproporphyrinogen III + 4 CO2 (R03197, EC 4.1.1.37). Catalysed by uroporphyrinogen decarboxylase: Urod (135214781).
8) Coproporphyrinogen III => Protoporphyrinogen IX. Coproporphyrinogen III + Oxygen <=> Protoporphyrinogen IX + 2 CO2 + 2 H2O (R03220, EC 1.3.3.3). Catalysed by coproporphyrinogen III oxidase: Coprox (135198779).
9) Protoporphyrinogen IX => Protoporphyrin. Reaction R03222 or R09489 or R12605. No gene is listed for this step.
10) Protoporphyrin => Heme. Protoporphyrin + Fe2+ <=> Heme + 2 H+ (R00310, EC 4.98.1.1). Catalysed by protoporphyrin/coproporphyrin ferrochelatase: 135214434, 135214435.

## Further reactions
- Cob(II)yrinate a,c diamide => Adenosyl cobyrinate a,c diamide. 2 ATP + 2 Cob(II)yrinate a,c diamide + [Reduced NADPH---hemoprotein reductase] <=> 2 Triphosphate + 2 Adenosyl cobyrinate a,c diamide + [Oxidized NADPH---hemoprotein reductase] (R12184, EC 2.5.1.17). Catalysed by cob(I)alamin adenosyltransferase: 135210825.
- Coproporphyrin III => Fe-coproporphyrin III. Fe-coproporphyrin III + 2 H+ <=> Coproporphyrin III + Fe2+ (R11329, EC 4.99.1.9). Catalysed by protoporphyrin/coproporphyrin ferrochelatase: 135214434, 135214435.
- Glycine => 5-Aminolevulinate. Succinyl-CoA + Glycine <=> 5-Aminolevulinate + CoA + CO2 (R00830, EC 2.3.1.37). Catalysed by 5-aminolevulinate synthase: Alas (135204889).
- Cob(I)yrinate a,c diamide => Adenosyl cobyrinate a,c diamide. Cob(I)yrinate a,c diamide + ATP <=> Adenosyl cobyrinate a,c diamide + Triphosphate (R05220, EC 2.5.1.17). Catalysed by cob(I)alamin adenosyltransferase: 135210825.
- Uroporphyrinogen I => Coproporphyrinogen I. Uroporphyrinogen I <=> Coproporphyrinogen I + 4 CO2 (R04972, EC 4.1.1.37). Catalysed by uroporphyrinogen decarboxylase: Urod.
- Chlorophyll a => Chlorophyllide. Chlorophyll a + H2O <=> Chlorophyllide + Phytol (R05618, EC 3.1.1.14). Catalysed by chlorophyllase: 135212008.
- Chlorophyll b => Chlorophyllide b. Chlorophyll b + H2O <=> Chlorophyllide b + Phytol (R09068, EC 3.1.1.14). Catalysed by chlorophyllase: 135212008.
- Heme <=> Biliverdin + Fe2+. Heme + 3 [Reduced NADPH---hemoprotein reductase] + 3 Oxygen <=> Biliverdin + CO + Fe2+ + 3 [Oxidized NADPH---hemoprotein reductase] + 3 H2O (R00311, EC 1.14.14.18). Catalysed by heme oxygenase 2: Ho (135224470).
- Fe2+ => Fe3+. Oxygen + 4 Fe2+ + 4 H+ <=> 4 Fe3+ + 2 H2O (R00078, EC 1.16.3.1). Catalysed by ferritin heavy chain: 135200077, 135200372, 135200373, 135200380, 135214987, 135224399; frataxin: fh (135195513).
- Biliverdin => Bilirubin. Bilirubin + NAD+ <=> Biliverdin + NADH + H+ (R02391, EC 1.3.1.24). Catalysed by biliverdin reductase / flavin reductase: 135210720.
- Bilirubin => Bilirubin beta-diglucuronide. 2 UDP-glucuronate + Bilirubin <=> 2 UDP + Bilirubin beta-diglucuronide (R02389, EC 2.4.1.17). Catalysed by glucuronosyltransferase: 135213423, 135219866, 135221087, 135207970, 135213027.
- Bilirubin beta-diglucuronide => D-Urobilinogen. Bilirubin beta-diglucuronide + 2 H2O + 3 Reduced acceptor <=> D-Urobilinogen + 2 D-Glucuronate + 3 Acceptor (R04979, EC 3.2.1.31). Catalysed by beta-glucuronidase: 135213624, 135203770.
- Biliverdin => Bilirubin. Bilirubin + NADP+ <=> Biliverdin + NADPH + H+ (R02393, EC 1.3.1.24). Catalysed by biliverdin reductase / flavin reductase: 135210720.
- Heme => Cytochrome c. Cytochrome c <=> Apocytochrome c + Heme (R02480, EC 4.4.1.17). Catalysed by cytochrome c heme-lyase: Cchl (135209751).
- Heme => Heme O. Heme + H2O + trans,trans-Farnesyl diphosphate <=> Heme O + Diphosphate (R07411, EC 2.5.1.141). Catalysed by heme o synthase: Cox10 (135202529).
- Heme O => Heme A. Heme O + H2O + 2 Acceptor <=> Heme A + 2 Reduced acceptor (R07412, EC 1.17.99.9). Catalysed by heme a synthase: 135226474.
- Cob(I)alamin => Cobamide coenzyme. ATP + Cob(I)alamin <=> Triphosphate + Cobamide coenzyme (R01492, EC 2.5.1.17). Catalysed by cob(I)alamin adenosyltransferase: 135210825.
- Cobinamide => Adenosyl cobinamide. ATP + Cobinamide <=> Triphosphate + Adenosyl cobinamide (R07268, EC 2.5.1.17). Catalysed by cob(I)alamin adenosyltransferase: 135210825.
